# Growth hormone synthesis, secretion and action - Saimiri boliviensis boliviensis (Bolivian squirrel monkey)
KEGG pathway sbq04935
Organism: Saimiri boliviensis boliviensis (Bolivian squirrel monkey) (Eukaryotes > Animals > Mammals > Primates)
Genes are placed on KEGG's reference pathway by orthology. The organism may not use every step.
Class: Organismal Systems > Endocrine system

Growth hormone (GH) is a peptide hormone secreted from the anterior pituitary and plays a critical role in cell growth, development, and metabolism throughout the body. GH secretion occurs episodically and is primarily under the control of two hypothalamic neuroendocrine hormones: GH-releasing hormone (GHRH), which stimulates GH secretion, and somatostatin, which inhibits GH secretion. GHRH interacts with a G protein-coupled receptor (GHRHR) in somatotroph cells to activate the cAMP signaling pathway, which leads to increased GH mRNA transcription and release. Once released into the circulation, GH binds to cell-surface GHR in target tissues such as liver, muscle, bone, and adipose tissue. Binding leads to activation of JAK2 that in turn triggers an array of signaling cascade including Raf-MEK-ERK, PI3K-Akt, and STAT5. ERK, Akt, and STAT5 all promote growth via the synthesis and secretion of IGF-1.

Interactions and regulation (reference wiring, genes placed by orthology):
* Key: -> activation, -| inhibition, => induced expression, =| repressed expression, --- binding, -+- dissociation, ..> indirect effect, -/- lost interaction, ... state change.
* GHRH -> GHRHR
* GHRHR -> GNAS/104652116 [GNAS]
* GNAS/104652116 [GNAS] -> ADCY1 group (ADCY1, ADCY2, ADCY3, ADCY4, ADCY5, ADCY6, ADCY7, ADCY8, ADCY9, ADCY10)
* ADCY1 group -> 3',5'-Cyclic AMP
* 3',5'-Cyclic AMP -> PRKACA group (PRKACA, PRKACG, PRKACB, 101034152 [PKA])
* PRKACA group -> CREB1 group (CREB1, ATF2, ATF4, CREB3L2, CREB3L1, CREB3L3, CREB3, CREB3L4, CREB5, ATF6B) (phosphorylation)
* PRKACA group -> CACNA1S group (CACNA1S, CACNA1C, CACNA1D, CACNA1F) (indirect effect)
* CREB1 group => POU1F1; FOS
* FOS => 104649998 [GH] group (104649998 [GH], 104649999 [GH], 101053411 [GH], 101053718 [GH], 101039453 [GH], 101041089 [GH], 101053083 [GH])
* POU1F1 => 104649998 [GH] group
* SST -> SSTR1 group (SSTR1, SSTR2, SSTR3, SSTR5)
* SSTR1 group -> GNAI1/GNAI2/GNAI3
* GNAI1/GNAI2/GNAI3 -| ADCY1 group
* GHRL -> GHSR
* GHSR -> GNAQ/GNA11
* GHSR --- MRAP2
* GNAQ/GNA11 -> PLCB4 group (PLCB4, PLCB1, PLCB2, PLCB3)
* PLCB4 group -> Diacylglycerol; D-myo-Inositol 1,4,5-trisphosphate
* Diacylglycerol -> PRKCA/PRKCB/PRKCG
* D-myo-Inositol 1,4,5-trisphosphate -> ITPR1/ITPR2/ITPR3
* PLCG1/PLCG2 -> Diacylglycerol; D-myo-Inositol 1,4,5-trisphosphate
* PRKCA/PRKCB/PRKCG -> CACNA1S group
* Calcium cation -> PRKCA/PRKCB/PRKCG
* 104649998 [GH] group -> GHR
* SHC1 group (SHC1, SHC2, SHC3, SHC4, 101047748 [SHC1]) -> GRB2
* GRB2 -> SOS1/SOS2
* SOS1/SOS2 -> HRAS/KRAS/NRAS
* HRAS/KRAS/NRAS -> RAF1
* RAF1 -> MAP2K1/MAP2K2 (phosphorylation)
* MAP2K1/MAP2K2 -> MAPK3/MAPK1 (phosphorylation)
* MAPK3/MAPK1 => IGF1; JUNB; SOCS1/SOCS2/SOCS3; IGFALS; FOS
* IRS1/IRS2/IRS4 -> PIK3R1 group (PIK3R1, PIK3R2, PIK3R3, PIK3CA, PIK3CD, PIK3CB)
* PIK3R1 group -> AKT1/AKT3/AKT2
* AKT1/AKT3/AKT2 -| GSK3B
* AKT1/AKT3/AKT2 -> MTOR (indirect effect)
* MTOR => IGF1; JUNB; SOCS1/SOCS2/SOCS3; IGFALS; FOS
* GSK3B =| IGF1; JUNB; SOCS1/SOCS2/SOCS3; IGFALS; FOS
* STAT1 group (STAT1, STAT3, STAT5B, 101049987 [STAT5A]) => IGF1; JUNB; SOCS1/SOCS2/SOCS3; IGFALS; FOS
* PTK2 -> BCAR1; CRKL/CRK
* CRKL/CRK -> MAP3K1
* MAP3K1 -> MAP2K3/MAP2K4/MAP2K6 (phosphorylation)
* MAP2K3/MAP2K4/MAP2K6 -> MAPK8/MAPK9/MAPK10; MAPK14 group (MAPK14, MAPK13, MAPK12, MAPK11) (phosphorylation)
* BCAR1 -> MAP3K1

Genes:
* GHRH (101050372): somatoliberin [K05260]
* GHRHR (101035706): growth hormone-releasing hormone receptor isoform X1 [K04584]
* GNAS (101043452): guanine nucleotide-binding protein G(s) subunit alpha isoforms XLas isoform X1 [K04632]
* 104652116: neuroendocrine secretory protein 55 [K04632]
* ADCY1 (101027981): adenylate cyclase type 1 isoform X1 [K08041; EC 4.6.1.1]
* ADCY2 (101043334): adenylate cyclase type 2 [K08042; EC 4.6.1.1]
* ADCY3 (101040601): adenylate cyclase type 3 [K08043; EC 4.6.1.1]
* ADCY4 (101044688): adenylate cyclase type 4 isoform X2 [K08044; EC 4.6.1.1]
* ADCY5 (101049747): adenylate cyclase type 5 isoform X1 [K08045; EC 4.6.1.1]
* ADCY6 (101037803): adenylate cyclase type 6 isoform X2 [K08046; EC 4.6.1.1]
* ADCY7 (101032672): adenylate cyclase type 7 isoform X1 [K08047; EC 4.6.1.1]
* ADCY8 (101034552): adenylate cyclase type 8 [K08048; EC 4.6.1.1]
* ADCY9 (101052034): adenylate cyclase type 9 isoform X2 [K08049; EC 4.6.1.1]
* ADCY10 (101048632): adenylate cyclase type 10 isoform X1 [K11265; EC 4.6.1.1]
* SST (101033993): somatostatin [K05237]
* SSTR1 (101041805): somatostatin receptor type 1 [K04217]
* SSTR2 (104649840): somatostatin receptor type 2 [K04218]
* SSTR3 (101029801): somatostatin receptor type 3 [K04219]
* SSTR5 (101029032): somatostatin receptor type 5 [K04221]
* GNAI1 (101042629): guanine nucleotide-binding protein G(i) subunit alpha-1 [K04630]
* GNAI2 (101041681): guanine nucleotide-binding protein G(i) subunit alpha-2 isoform X1 [K04630]
* GNAI3 (101032105): guanine nucleotide-binding protein G(k) subunit alpha [K04630]
* 101034152: cAMP-dependent protein kinase catalytic subunit gamma-like [K04345; EC 2.7.11.11]
* PRKACA (101036705): cAMP-dependent protein kinase catalytic subunit alpha isoform X1 [K04345; EC 2.7.11.11]
* PRKACG (101043989): cAMP-dependent protein kinase catalytic subunit gamma isoform X1 [K04345; EC 2.7.11.11]
* PRKACB (101047300): cAMP-dependent protein kinase catalytic subunit beta isoform X1 [K04345; EC 2.7.11.11]
* CREB1 (101034085): cyclic AMP-responsive element-binding protein 1 isoform X1 [K05870]
* ATF2 (101035834): cyclic AMP-dependent transcription factor ATF-2 isoform X1 [K04450]
* ATF4 (101034435): cyclic AMP-dependent transcription factor ATF-4 [K04374]
* CREB3L2 (101042795): cyclic AMP-responsive element-binding protein 3-like protein 2 isoform X1 [K09048]
* CREB3L1 (101044974): cyclic AMP-responsive element-binding protein 3-like protein 1 [K09048]
* CREB3L3 (101036473): cyclic AMP-responsive element-binding protein 3-like protein 3 isoform X1 [K09048]
* CREB3 (101052885): cyclic AMP-responsive element-binding protein 3 [K09048]
* CREB3L4 (101041199): cyclic AMP-responsive element-binding protein 3-like protein 4 isoform X4 [K09048]
* CREB5 (101054090): cyclic AMP-responsive element-binding protein 5 isoform X1 [K09047]
* ATF6B (101047355): LOW QUALITY PROTEIN: cyclic AMP-dependent transcription factor ATF-6 beta [K09049]
* EP300 (101033803): histone acetyltransferase p300 [K04498; EC 2.3.1.48]
* CREBBP (101050224): CREB-binding protein isoform X1 [K04498; EC 2.3.1.48]
* POU1F1 (101050973): pituitary-specific positive transcription factor 1 isoform X2 [K09363]
* FOS (101046701): proto-oncogene c-Fos [K04379]
* 104649998: uncharacterized protein LOC104649998 [K05438]
* 104649999: somatotropin-like [K05438]
* 101053411: somatotropin-like [K05438]
* 101053718: somatotropin-like [K05438]
* 101039453: somatotropin-like isoform X1 [K05438]
* 101041089: somatotropin-like [K05438]
* 101053083: somatotropin-like [K05438]
* GHRL (101033994): appetite-regulating hormone isoform X1 [K05254]
* GHSR (101029971): growth hormone secretagogue receptor type 1 [K04284]
* MRAP2 (101036156): melanocortin-2 receptor accessory protein 2 [K25968]
* GNAQ (101051855): guanine nucleotide-binding protein G(q) subunit alpha [K04634]
* GNA11 (101032578): guanine nucleotide-binding protein subunit alpha-11 [K04635]
* PLCB4 (101046851): 1-phosphatidylinositol 4,5-bisphosphate phosphodiesterase beta-4 isoform X3 [K05858; EC 3.1.4.11]
* PLCB1 (101047168): 1-phosphatidylinositol 4,5-bisphosphate phosphodiesterase beta-1 isoform X2 [K05858; EC 3.1.4.11]
* PLCB2 (101052271): 1-phosphatidylinositol 4,5-bisphosphate phosphodiesterase beta-2 isoform X1 [K05858; EC 3.1.4.11]
* PLCB3 (101029401): 1-phosphatidylinositol 4,5-bisphosphate phosphodiesterase beta-3 [K05858; EC 3.1.4.11]
* PRKCA (101046010): protein kinase C alpha type isoform X1 [K02677; EC 2.7.11.13]
* PRKCB (101039384): protein kinase C beta type isoform X1 [K19662; EC 2.7.11.13]
* PRKCG (101032613): protein kinase C gamma type [K19663; EC 2.7.11.13]
* ITPR1 (101029556): inositol 1,4,5-trisphosphate receptor type 1 isoform X1 [K04958]
* ITPR2 (101049881): inositol 1,4,5-trisphosphate receptor type 2 [K04959]
* ITPR3 (101048916): inositol 1,4,5-trisphosphate receptor type 3 [K04960]
* CACNA1S (101042219): voltage-dependent L-type calcium channel subunit alpha-1S [K04857]
* CACNA1C (101040048): voltage-dependent L-type calcium channel subunit alpha-1C isoform X1 [K04850]
* CACNA1D (101043152): voltage-dependent L-type calcium channel subunit alpha-1D isoform X1 [K04851]
* CACNA1F (101034685): voltage-dependent L-type calcium channel subunit alpha-1F [K04853]
* GHR (101042350): growth hormone receptor [K05080]
* PLCG1 (101046976): LOW QUALITY PROTEIN: 1-phosphatidylinositol 4,5-bisphosphate phosphodiesterase gamma-1 [K01116; EC 3.1.4.11]
* PLCG2 (101030999): 1-phosphatidylinositol 4,5-bisphosphate phosphodiesterase gamma-2 [K05859; EC 3.1.4.11]
* SHC1 (101038895): SHC-transforming protein 1 [K06279]
* 101047748: SHC-transforming protein 1 [K06279]
* SHC2 (101048523): SHC-transforming protein 2 [K17447]
* SHC3 (101028764): SHC-transforming protein 3 [K17448]
* SHC4 (101032627): SHC-transforming protein 4 [K17449]
* GRB2 (101038666): growth factor receptor-bound protein 2 [K04364]
* SOS1 (101036943): son of sevenless homolog 1 [K03099]
* SOS2 (101046427): son of sevenless homolog 2 [K03099]
* HRAS (101047663): GTPase HRas isoform X2 [K02833]
* KRAS (101047035): GTPase KRas isoform X1 [K07827]
* NRAS (101036877): GTPase NRas [K07828]
* RAF1 (101054052): RAF proto-oncogene serine/threonine-protein kinase isoform X2 [K04366; EC 2.7.11.1]
* MAP2K1 (101040361): dual specificity mitogen-activated protein kinase kinase 1 [K04368; EC 2.7.12.2]
* MAP2K2 (101036151): dual specificity mitogen-activated protein kinase kinase 2 [K04369; EC 2.7.12.2]
* MAPK3 (101038546): mitogen-activated protein kinase 3 [K04371; EC 2.7.11.24]
* MAPK1 (101043202): mitogen-activated protein kinase 1 [K04371; EC 2.7.11.24]
* STAT1 (101030811): signal transducer and activator of transcription 1-alpha/beta [K11220]
* STAT3 (101049662): signal transducer and activator of transcription 3 [K04692]
* 101049987: signal transducer and activator of transcription 5A [K11223]
* STAT5B (101043203): signal transducer and activator of transcription 5B isoform X1 [K11224]
* IRS1 (101035868): insulin receptor substrate 1 [K16172]
* IRS2 (101038649): insulin receptor substrate 2 [K07187]
* IRS4 (101035392): insulin receptor substrate 4 [K17446]
* PIK3R1 (101032496): phosphatidylinositol 3-kinase regulatory subunit alpha isoform X1 [K02649]
* PIK3R2 (101033359): phosphatidylinositol 3-kinase regulatory subunit beta [K02649]
* PIK3R3 (101050592): phosphatidylinositol 3-kinase regulatory subunit gamma isoform X1 [K02649]
* PIK3CA (101029768): phosphatidylinositol 4,5-bisphosphate 3-kinase catalytic subunit alpha isoform [K00922; EC 2.7.1.153]
* PIK3CD (101052779): phosphatidylinositol 4,5-bisphosphate 3-kinase catalytic subunit delta isoform isoform X1 [K00922; EC 2.7.1.153]
* PIK3CB (101027982): phosphatidylinositol 4,5-bisphosphate 3-kinase catalytic subunit beta isoform isoform X1 [K00922; EC 2.7.1.153]
* AKT1 (101034861): RAC-alpha serine/threonine-protein kinase [K04456; EC 2.7.11.1]
* AKT3 (101045714): RAC-gamma serine/threonine-protein kinase isoform X1 [K04456; EC 2.7.11.1]
* AKT2 (101040766): RAC-beta serine/threonine-protein kinase isoform X1 [K04456; EC 2.7.11.1]
* MTOR (101047083): serine/threonine-protein kinase mTOR [K07203; EC 2.7.11.1]
* GSK3B (101051107): glycogen synthase kinase-3 beta isoform X2 [K03083; EC 2.7.11.26]
* IGF1 (101036963): insulin-like growth factor I isoform X3 [K05459]
* JUNB (101048399): transcription factor jun-B [K09028]
* SOCS1 (101050866): suppressor of cytokine signaling 1 [K04694]
* SOCS2 (101040467): suppressor of cytokine signaling 2 [K04695]
* SOCS3 (101046533): suppressor of cytokine signaling 3 [K04696]
* IGFALS (101048750): insulin-like growth factor-binding protein complex acid labile subunit [K17256]
* PTK2 (101052217): focal adhesion kinase 1 [K05725; EC 2.7.10.2]
* BCAR1 (101041293): breast cancer anti-estrogen resistance protein 1 isoform X1 [K05726]
* CRKL (101051048): crk-like protein [K04438]
* CRK (101029260): adapter molecule crk [K04438]
* MAP3K1 (101054366): mitogen-activated protein kinase kinase kinase 1 [K04416; EC 2.7.11.25]
* MAP2K3 (101034633): dual specificity mitogen-activated protein kinase kinase 3 isoform X2 [K04432; EC 2.7.12.2]
* MAP2K4 (101037589): dual specificity mitogen-activated protein kinase kinase 4 [K04430; EC 2.7.12.2]
* MAP2K6 (101030219): dual specificity mitogen-activated protein kinase kinase 6 isoform X1 [K04433; EC 2.7.12.2]
* MAPK8 (101039160): mitogen-activated protein kinase 8 isoform X1 [K04440; EC 2.7.11.24]
* MAPK9 (101027742): mitogen-activated protein kinase 9 isoform X4 [K04440; EC 2.7.11.24]
* MAPK10 (101048066): mitogen-activated protein kinase 10 isoform X1 [K04440; EC 2.7.11.24]
* MAPK14 (101037444): mitogen-activated protein kinase 14 isoform X1 [K04441; EC 2.7.11.24]
* MAPK13 (101044137): mitogen-activated protein kinase 13 [K04441; EC 2.7.11.24]
* MAPK12 (101040899): mitogen-activated protein kinase 12 isoform X1 [K04441; EC 2.7.11.24]
* MAPK11 (101052690): mitogen-activated protein kinase 11 [K04441; EC 2.7.11.24]

Compounds on the reference map, across all species:
Calcium cation; Diacylglycerol; 3',5'-Cyclic AMP; D-myo-Inositol 1,4,5-trisphosphate

Related pathways:
* MAPK signaling pathway; Calcium signaling pathway; cAMP signaling pathway; JAK-STAT signaling pathway
